Efferocytosis - Luteibacter anthropi
KEGG pathway lanh04148
Organism: Luteibacter anthropi (Prokaryotes > Bacteria > other Gammaproteobacteria > Luteibacter)
Derived from the reference map by orthology, which does not show that the pathway is active here.
Class: Cellular Processes > Transport and catabolism

[Genes]
rocF (KR767_03120): arginase [K01476; EC 3.5.3.1]
petA (KR767_01460): ubiquinol-cytochrome c reductase iron-sulfur subunit [K00411; EC 7.1.1.8]
